Organism: Methyloradius palustris. Proteins placed by automatic annotation (unreviewed entries).

Member: UDP-glucose 4-epimerase (EC 5.1.3.2). Genes: ZMTM_05190 (A0A8D5FYV4)
  UDP-alpha-D-glucose = UDP-alpha-D-galactose [RHEA:22168]

Pathway: galactose metabolism (carbohydrate metabolism) in Methyloradius palustris.
